L-lysine biosynthesis via DAP pathway in Oceanipulchritudo coccoides

Class: Amino-acid biosynthesis. Proteins placed by automatic annotation (unreviewed entries).

Sub-pathway: (S)-tetrahydrodipicolinate from L-aspartate
Step 1 of 4: aspartate kinase (EC 2.7.2.4). Genes: G0Q06_05110 (A0A6B2LZF2)
  L-aspartate + ATP = 4-phospho-L-aspartate + ADP [RHEA:23776]
Step 2 of 4: aspartate-semialdehyde dehydrogenase (EC 1.2.1.11). Genes: asd (G0Q06_00695, A0A6B2LXX6)
  L-aspartate 4-semialdehyde + phosphate + NADP(+) = 4-phospho-L-aspartate + NADPH + H(+) [RHEA:24284]
Step 3 of 4: 4-hydroxy-tetrahydrodipicolinate synthase (EC 4.3.3.7). Genes: dapA (G0Q06_04385, A0A6B2M1R8)
  L-aspartate 4-semialdehyde + pyruvate = (2S,4S)-4-hydroxy-2,3,4,5-tetrahydrodipicolinate + H2O + H(+) [RHEA:34171]
Step 4 of 4: 4-hydroxy-tetrahydrodipicolinate reductase (EC 1.17.1.8). Genes: dapB (G0Q06_04380, A0A6B2M044)
  (S)-2,3,4,5-tetrahydrodipicolinate + NAD(+) + H2O = (2S,4S)-4-hydroxy-2,3,4,5-tetrahydrodipicolinate + NADH + H(+) [RHEA:35323]
  (S)-2,3,4,5-tetrahydrodipicolinate + NADP(+) + H2O = (2S,4S)-4-hydroxy-2,3,4,5-tetrahydrodipicolinate + NADPH + H(+) [RHEA:35331]

Sub-pathway: LL-2,6-diaminopimelate from (S)-tetrahydrodipicolinate (aminotransferase route)
Step 1 of 1: LL-diaminopimelate aminotransferase (EC 2.6.1.83). Genes: G0Q06_09615 (A0A6B2M2T2)
  (2S,6S)-2,6-diaminopimelate + 2-oxoglutarate = (S)-2,3,4,5-tetrahydrodipicolinate + L-glutamate + H2O + H(+) [RHEA:23988]

Sub-pathway: DL-2,6-diaminopimelate from LL-2,6-diaminopimelate
Step 1 of 1: diaminopimelate epimerase (EC 5.1.1.7). Genes: dapF (G0Q06_13580, A0A6B2M786)
  (2S,6S)-2,6-diaminopimelate = meso-2,6-diaminopimelate [RHEA:15393]
